Clusters of the STRING functional association network
Organism: Oryza sativa Japonica Group

Mixed, incl. ent-cassa-12,15-diene synthase activity, and ent-cassa-12,15-diene 11-hydroxylase activity: KSL7, KSL4, CYP99A3, CYP76M8, OsJ_13988, CYP99A2
Mixed, incl. Fascin, and Innate immune response activating cell surface receptor signaling pathway: Q0J3C5_ORYSJ, Q10FR4_ORYSJ, Q8RU51_ORYSJ, Q9FWP0_ORYSJ, Q9FWP8_ORYSJ
Transferase family, and Galactose oxidase/kelch, beta-propeller: A0A0N7KCS7, A0A0P0W0H6, A0A0P0X7G4, A0A0P0XB42, A0A0P0Y199, Q8S222_ORYSJ
E3 ubiquitin-protein ligase PUB22/23/24-like, and Hydroxycinnamoyltransferase activity: A0A0P0WH66, A0A0P0WJ82, Q2QNG2_ORYSJ, TBT1, Q7XLZ8_ORYSJ
Hydroxycinnamoyltransferase activity, and GDSL lipase/esterase: A0A0P0VLY9, C7IWA6_ORYSJ, Q5N7V3_ORYSJ, Q75KH0_ORYSJ, Q8H5Q7_ORYSJ
Domain of unknown function DUF4283, and Transferase family: A0A0P0XS31, A0A0P0XTX8, Q60EH6_ORYSJ, Q7XHC3_ORYSJ, Q8H634_ORYSJ
Mixed, incl. ACT domain, and Respiratory burst: A0A0N7KQ73, A0A0P0VKL1, A0A0P0XX00, MFT1, Q6ER82_ORYSJ, P0423A12.24
Carotenoid biosynthesis, and Carotenoid catabolic process: A0A0P0VYR5, A0A0P0W9D2, A0A0P0WAS5, A0A0P0WT80, A0A0P0X5J2, A0A0P0XD48, A0A0P0XF96, A0A0P0XFB0, A0A0P0XLA9, A0A0P0XST1, B0L964_ORYSJ, B7F856_ORYSJ, D27, CYP707A5, Q0D7W4_ORYSJ, Q0DRM0_ORYSJ, Q0DWE8_ORYSJ, CYP707A7, ZEP, D14L, D14, Q10SE7_ORYSJ, BOR4, Q2QT64_ORYSJ, Q336V3_ORYSJ, NCED5, NCED3, NCED2, D3, Q5Z7Y6_ORYSJ, Q5ZE54_ORYSJ, NCED4, P0557D09.36, Q6YUU2_ORYSJ, NCED1, SMAX1L, Q6Z5T5_ORYSJ, Q7XQ82_ORYSJ, Q7XRP0_ORYSJ, CCD7, Q7XZH5_ORYSJ, Q8L4Q4_ORYSJ, CCD8B, Q8LJ81_ORYSJ, Q8LN34_ORYSJ, Q8LQ77_ORYSJ, CYP72A32, CCD8A
Carotenoid biosynthesis, and Negative regulation of seed germination: A0A0P0VYR5, A0A0P0W9D2, A0A0P0WAS5, A0A0P0XD48, B0L964_ORYSJ, D27, Q0D7W4_ORYSJ, Q0DRM0_ORYSJ, Q0DWE8_ORYSJ, ZEP, D14L, D14, Q10SE7_ORYSJ, Q2QT64_ORYSJ, Q336V3_ORYSJ, D3, Q5Z7Y6_ORYSJ, Q5ZE54_ORYSJ, Q6YUU2_ORYSJ, SMAX1L, Q7XQ82_ORYSJ, CCD7, Q8L4Q4_ORYSJ, CCD8B, Q8LJ81_ORYSJ, Q8LN34_ORYSJ, Q8LQ77_ORYSJ, CYP72A32, CCD8A
Mixed, incl. Xanthophyll biosynthetic process, and Chromoplast: A0A0P0W9D2, A0A0P0WAS5, B0L964_ORYSJ, Q0D7W4_ORYSJ, Q0DWE8_ORYSJ, ZEP, Q10SE7_ORYSJ, Q2QT64_ORYSJ, Q336V3_ORYSJ, Q5ZE54_ORYSJ, Q6YUU2_ORYSJ, Q7XQ82_ORYSJ, Q8LJ81_ORYSJ, Q8LN34_ORYSJ, Q8LQ77_ORYSJ, CYP72A32
Xanthophyll biosynthetic process, and VDE lipocalin domain: A0A0P0W9D2, A0A0P0WAS5, Q0DWE8_ORYSJ, ZEP, Q10SE7_ORYSJ, Q336V3_ORYSJ, Q5ZE54_ORYSJ, Q6YUU2_ORYSJ, Q7XQ82_ORYSJ, Q8LN34_ORYSJ, CYP72A32
Beta-carotene hydroxylase-like, and Zeaxanthin epoxidase activity: Q0DWE8_ORYSJ, ZEP, Q10SE7_ORYSJ, Q336V3_ORYSJ, Q7XQ82_ORYSJ, Q8LN34_ORYSJ
Strigolactone metabolic process: D27, D14, CCD7, CCD8B, CCD8A
Apocarotenoid biosynthetic process, and (+)-Abscisic acid 8-hydroxylase activity: A0A0P0X5J2, A0A0P0XF96, A0A0P0XLA9, A0A0P0XST1, B7F856_ORYSJ, CYP707A5, CYP707A7, BOR4, NCED5, NCED3, NCED2, NCED4, P0557D09.36, NCED1, Q6Z5T5_ORYSJ, Q7XRP0_ORYSJ, Q7XZH5_ORYSJ
Apocarotenoid biosynthetic process: A0A0P0X5J2, B7F856_ORYSJ, CYP707A5, CYP707A7, NCED5, NCED3, NCED2, NCED4, P0557D09.36, NCED1, Q6Z5T5_ORYSJ, Q7XZH5_ORYSJ
9-cis-epoxycarotenoid dioxygenase activity: NCED5, NCED3, NCED2, NCED1, Q7XZH5_ORYSJ
(+)-Abscisic acid 8-hydroxylase activity, and Aldehyde oxidase/xanthine dehydrogenase, second molybdopterin binding domain: A0A0P0X5J2, B7F856_ORYSJ, CYP707A5, CYP707A7, Q6Z5T5_ORYSJ
Carotenoid oxygenase: A0A0P0XF96, A0A0P0XLA9, A0A0P0XST1, BOR4, Q7XRP0_ORYSJ
Long-chain fatty acid biosynthetic process, and Hydroxycinnamoyltransferase activity: Q53M10_ORYSJ, Q6H8G5_ORYSJ, Q8LNM4_ORYSJ, Q8S7R5_ORYSJ, Q9FWI5_ORYSJ
Mixed, incl. Glycosyl hydrolase family 100, and BURP domain: A0A0P0VYH5, A0A0P0Y988, Q53PH5_ORYSJ, Q5QNK2_ORYSJ, Q6K861_ORYSJ, BURP16
Terpenoid backbone biosynthesis, and Terpene biosynthetic process: A0A0N7KEV5, A0A0P0V0B7, A0A0P0VDY6, A0A0P0VKW2, A0A0P0W1V5, A0A0P0W5A9, A0A0P0W6H1, A0A0P0WDI2, A0A0P0WJL3, A0A0P0XC15, A0A0P0XDI7, A0A0P0XWI8, PSY3, FPPS1, Q0D4G9_ORYSJ, HGGT, Q0DAQ8_ORYSJ, PDS, HMG1, SPS3, Q0J0M8_ORYSJ, Q0J9F2_ORYSJ, CPS4, Q10JA2_ORYSJ, Q10NZ7_ORYSJ, Q10QG8_ORYSJ, Q10QN3_ORYSJ, Q2QLR3_ORYSJ, PSY2, Q339V1_ORYSJ, Q5JLF1_ORYSJ, Q5JN10_ORYSJ, ISPD, Q5N9P6_ORYSJ, Q5NB98_ORYSJ, PSY1, Q5ZA08_ORYSJ, SPS1-2, Q65XM9_ORYSJ, Q69J27_ORYSJ, Q69M33_ORYSJ, Q6AUB0_ORYSJ, ISPH, ISPF, Q6ET88_ORYSJ, Q6ETS8_ORYSJ, ISPG, CPS2, OsPPT1, LIS, Q6ZHS7_ORYSJ, SPS2-2, Q7XI92_ORYSJ, Q8GVZ0_ORYSJ, Q8H625_ORYSJ, ISPE, DXR, Q94DE7_ORYSJ, HMG3, Q9XJ03_ORYSJ
Prenyltransferase activity, and Terpene synthase, N-terminal domain: A0A0N7KEV5, A0A0P0V0B7, A0A0P0VDY6, A0A0P0VKW2, A0A0P0W5A9, A0A0P0WDI2, A0A0P0WJL3, A0A0P0XC15, A0A0P0XDI7, A0A0P0XWI8, PSY3, FPPS1, Q0D4G9_ORYSJ, HGGT, PDS, SPS3, Q0J9F2_ORYSJ, CPS4, Q10JA2_ORYSJ, Q10QG8_ORYSJ, Q10QN3_ORYSJ, Q2QLR3_ORYSJ, PSY2, Q5JLF1_ORYSJ, Q5JN10_ORYSJ, Q5N9P6_ORYSJ, Q5NB98_ORYSJ, PSY1, Q5ZA08_ORYSJ, SPS1-2, Q65XM9_ORYSJ, Q69J27_ORYSJ, Q69M33_ORYSJ, Q6AUB0_ORYSJ, Q6ET88_ORYSJ, CPS2, OsPPT1, LIS, Q6ZHS7_ORYSJ, SPS2-2, Q7XI92_ORYSJ, Q8GVZ0_ORYSJ, Q8H625_ORYSJ, Q94DE7_ORYSJ, Q9XJ03_ORYSJ
Prenyltransferase activity, and Intramolecular lyase activity: A0A0N7KEV5, A0A0P0V0B7, A0A0P0VDY6, A0A0P0VKW2, A0A0P0W5A9, A0A0P0WDI2, A0A0P0WJL3, A0A0P0XC15, A0A0P0XDI7, PSY3, FPPS1, Q0D4G9_ORYSJ, HGGT, PDS, SPS3, Q0J9F2_ORYSJ, CPS4, Q10QG8_ORYSJ, Q10QN3_ORYSJ, Q2QLR3_ORYSJ, PSY2, Q5JLF1_ORYSJ, Q5JN10_ORYSJ, Q5NB98_ORYSJ, PSY1, Q5ZA08_ORYSJ, SPS1-2, Q65XM9_ORYSJ, Q69J27_ORYSJ, Q69M33_ORYSJ, Q6AUB0_ORYSJ, Q6ET88_ORYSJ, CPS2, OsPPT1, SPS2-2, Q7XI92_ORYSJ, Q8GVZ0_ORYSJ, Q8H625_ORYSJ, Q94DE7_ORYSJ, Q9XJ03_ORYSJ
Mixed, incl. Polyprenyl synthetase, and Decaprenyl diphosphate synthase-like superfamily: A0A0N7KEV5, A0A0P0V0B7, A0A0P0VDY6, A0A0P0WDI2, A0A0P0XC15, A0A0P0XDI7, FPPS1, SPS3, Q0J9F2_ORYSJ, CPS4, Q10QG8_ORYSJ, Q10QN3_ORYSJ, Q5JN10_ORYSJ, SPS1-2, Q65XM9_ORYSJ, Q69J27_ORYSJ, Q6AUB0_ORYSJ, Q6ET88_ORYSJ, OsPPT1, SPS2-2, Q7XI92_ORYSJ, Q8GVZ0_ORYSJ, Q94DE7_ORYSJ, Q9XJ03_ORYSJ
Decaprenyl diphosphate synthase-like superfamily, and Polyprenyl synthetase: A0A0N7KEV5, A0A0P0VDY6, A0A0P0XC15, A0A0P0XDI7, FPPS1, Q0J9F2_ORYSJ, Q10QG8_ORYSJ, Q5JN10_ORYSJ, SPS1-2, Q65XM9_ORYSJ, Q69J27_ORYSJ, Q6AUB0_ORYSJ, Q6ET88_ORYSJ, Q7XI92_ORYSJ, Q8GVZ0_ORYSJ, Q94DE7_ORYSJ, Q9XJ03_ORYSJ
Polyprenyl synthetase, and Isopentenyl-diphosphate delta-isomerase, type 1: A0A0P0VDY6, A0A0P0XDI7, FPPS1, Q0J9F2_ORYSJ, Q5JN10_ORYSJ, SPS1-2, Q65XM9_ORYSJ, Q6AUB0_ORYSJ, Q6ET88_ORYSJ, Q7XI92_ORYSJ, Q8GVZ0_ORYSJ
Polyprenyl synthetase: FPPS1, SPS1-2, Q6AUB0_ORYSJ, Q6ET88_ORYSJ, Q7XI92_ORYSJ
Decaprenyl diphosphate synthase-like superfamily: A0A0N7KEV5, A0A0P0XC15, Q10QG8_ORYSJ, Q69J27_ORYSJ, Q94DE7_ORYSJ, Q9XJ03_ORYSJ
Mixed, incl. All-trans-nonaprenyl-diphosphate synthase (geranyl-diphosphate specific) activity, and UbiA prenyltransferase conserved site: A0A0P0V0B7, A0A0P0WDI2, SPS3, Q10QN3_ORYSJ, OsPPT1, SPS2-2
Carotenoid biosynthesis, and Metabolism of fat-soluble vitamins: A0A0P0W5A9, PSY3, Q0D4G9_ORYSJ, HGGT, PDS, Q2QLR3_ORYSJ, PSY2, Q5NB98_ORYSJ, PSY1, Q8H625_ORYSJ
Carotenoid biosynthesis: A0A0P0W5A9, PSY3, PDS, PSY2, PSY1
Isopentenyl diphosphate metabolic process, and Hydroxymethylglutaryl-coenzyme A reductase: A0A0P0W1V5, HMG1, Q0J0M8_ORYSJ, Q10NZ7_ORYSJ, Q339V1_ORYSJ, ISPD, ISPH, ISPF, Q6ETS8_ORYSJ, ISPG, ISPE, DXR, HMG3
Hydroxymethylglutaryl-coenzyme A reductase, and Isopentenyl diphosphate biosynthetic process, mevalonate pathway: A0A0P0W1V5, HMG1, Q0J0M8_ORYSJ, Q339V1_ORYSJ, Q6ETS8_ORYSJ, HMG3
Isopentenyl diphosphate biosynthetic process, methylerythritol 4-phosphate pathway: ISPD, ISPH, ISPF, ISPG, ISPE, DXR
Mixed, incl. Ubiquinone metabolic process, and ABC1 atypical kinase-like domain: A0A0N7KSE5, A0A0P0VBL5, A0A0P0VKG8, A0A0P0VT64, A0A0P0VT70, A0A0P0W280, A0A0P0XF65, A0A0P0XFT7, A0A0P0XW25, A0A0P0XWF8, A0A0P0Y336, A0A0P0Y374, HPT1, C7J169_ORYSJ, HPT2, Q0DEH3_ORYSJ, COQ3, Q0DLY4_ORYSJ, Q0J5R5_ORYSJ, CYL3, Q10RL9_ORYSJ, OsJ_36874, COQ5, Q5N6W3_ORYSJ, Q5N8Y6_ORYSJ, Q5Z904_ORYSJ, Q60D93_ORYSJ, Q655D1_ORYSJ, CYL2, Q69S79_ORYSJ, Q69Y16_ORYSJ, Q6K2A4_ORYSJ, VTE1, Q6K838_ORYSJ, Q6K8R6_ORYSJ, CYL4, Q6Z415_ORYSJ, Q6Z6Y4_ORYSJ, Q6ZI86_ORYSJ, CYL1, VTE4, ARSM2, Q7EY94_ORYSJ, Q7XQ99_ORYSJ, Q7Y0E6_ORYSJ, Q851N4_ORYSJ
Ubiquinone metabolic process, and ABC1 atypical kinase-like domain: A0A0P0VBL5, A0A0P0W280, A0A0P0XF65, A0A0P0XFT7, A0A0P0XW25, A0A0P0XWF8, A0A0P0Y336, A0A0P0Y374, HPT1, C7J169_ORYSJ, HPT2, Q0DEH3_ORYSJ, COQ3, Q0DLY4_ORYSJ, Q0J5R5_ORYSJ, OsJ_36874, COQ5, Q5N6W3_ORYSJ, Q5Z904_ORYSJ, Q60D93_ORYSJ, Q655D1_ORYSJ, Q69S79_ORYSJ, Q69Y16_ORYSJ, Q6K2A4_ORYSJ, VTE1, Q6K838_ORYSJ, Q6K8R6_ORYSJ, Q6Z415_ORYSJ, Q6Z6Y4_ORYSJ, Q6ZI86_ORYSJ, VTE4, ARSM2, Q7EY94_ORYSJ, Q7XQ99_ORYSJ, Q7Y0E6_ORYSJ, Q851N4_ORYSJ
Ubiquinone metabolic process, and ABC1 atypical kinase-like domain: A0A0P0VBL5, A0A0P0W280, A0A0P0XF65, A0A0P0XFT7, A0A0P0XW25, A0A0P0XWF8, A0A0P0Y336, Q0DEH3_ORYSJ, COQ3, Q0DLY4_ORYSJ, COQ5, Q5N6W3_ORYSJ, Q60D93_ORYSJ, Q655D1_ORYSJ, Q69S79_ORYSJ, Q6K838_ORYSJ, Q6Z415_ORYSJ, Q6Z6Y4_ORYSJ, Q6ZI86_ORYSJ, Q7EY94_ORYSJ, Q7XQ99_ORYSJ, Q7Y0E6_ORYSJ, Q851N4_ORYSJ
Ubiquinone metabolic process: A0A0P0VBL5, A0A0P0XF65, A0A0P0XFT7, A0A0P0XW25, A0A0P0XWF8, Q0DEH3_ORYSJ, COQ3, Q0DLY4_ORYSJ, COQ5, Q60D93_ORYSJ, Q655D1_ORYSJ, Q69S79_ORYSJ, Q6Z415_ORYSJ, Q6Z6Y4_ORYSJ, Q6ZI86_ORYSJ, Q7XQ99_ORYSJ, Q7Y0E6_ORYSJ, Q851N4_ORYSJ
Ubiquinone metabolic process: A0A0P0VBL5, A0A0P0XF65, A0A0P0XFT7, Q0DEH3_ORYSJ, COQ3, Q0DLY4_ORYSJ, COQ5, Q655D1_ORYSJ, Q6Z6Y4_ORYSJ, Q6ZI86_ORYSJ, Q7XQ99_ORYSJ, Q7Y0E6_ORYSJ, Q851N4_ORYSJ
Quinone cofactor methyltransferase activity, and Ubiquinone metabolic process: A0A0P0VBL5, A0A0P0XFT7, Q0DEH3_ORYSJ, COQ3, Q0DLY4_ORYSJ, COQ5, Q655D1_ORYSJ, Q7Y0E6_ORYSJ
